Pyruvate metabolism in Lelliottia amnigena
Subsystem of Lelliottia_amnigena_S3_bc3_testmultiplegenomes (TheMEMOLab/SalmonMicrobialGenomeAtlas_SMGA), a genome-scale metabolic model of Lelliottia amnigena. It holds 27 reactions and 52 genes.

reaction | equation | compartment | EC | gene rule | PMID
ALCD19: alcohol dehydrogenase (glycerol) | D-Glyceraldehyde + H+ + NADH ⇌ Glycerol + NAD+ | cytosol | 1.1.1.21, 1.1.1.72 | Lelliottia_amnigena_S3_bc3__testmultiplegenomes.RAST.CDS.377 or Lelliottia_amnigena_S3_bc3__testmultiplegenomes.RAST.CDS.4395 or Lelliottia_amnigena_S3_bc3__testmultiplegenomes.RAST.CDS.2699 or Lelliottia_amnigena_S3_bc3__testmultiplegenomes.RAST.CDS.4396 or Lelliottia_amnigena_S3_bc3__testmultiplegenomes.RAST.CDS.1956 | -
ALCDPPAL: alcohol dehydrogenase Propanal | H+ + NADH + Propanal ⇌ NAD+ + 1-Propanol | cytosol | - | Lelliottia_amnigena_S3_bc3__testmultiplegenomes.RAST.CDS.377 or Lelliottia_amnigena_S3_bc3__testmultiplegenomes.RAST.CDS.1956 or Lelliottia_amnigena_S3_bc3__testmultiplegenomes.RAST.CDS.2699 or Lelliottia_amnigena_S3_bc3__testmultiplegenomes.RAST.CDS.4396 or Lelliottia_amnigena_S3_bc3__testmultiplegenomes.RAST.CDS.4395 | -
LCADi: Lactaldehyde Dehydrogenase | H2O + (S)-lactaldehyde + NAD+ → 2 H+ + L-lactate + NADH | cytosol | 1.2.1.22 | Lelliottia_amnigena_S3_bc3__testmultiplegenomes.RAST.CDS.2438 or Lelliottia_amnigena_S3_bc3__testmultiplegenomes.RAST.CDS.4743 or Lelliottia_amnigena_S3_bc3__testmultiplegenomes.RAST.CDS.2700 | -
L_LACD: L-Lactate dehydrogenase, irreversible | 2 Ferricytochrome c + L-lactate → 2 Ferrocytochrome C + 2 H+ + Pyruvate | cytosol | - | Lelliottia_amnigena_S3_bc3__testmultiplegenomes.RAST.CDS.2684 | -
ACHBS: 2-aceto-2-hydroxybutanoate synthase | 2-Oxobutanoate + H+ + Pyruvate → (S)-2-Aceto-2-hydroxybutanoate + CO2 | cytosol | 2.2.1.6 | Lelliottia_amnigena_S3_bc3__testmultiplegenomes.RAST.CDS.35 or (Lelliottia_amnigena_S3_bc3__testmultiplegenomes.RAST.CDS.2566 or Lelliottia_amnigena_S3_bc3__testmultiplegenomes.RAST.CDS.3236 or Lelliottia_amnigena_S3_bc3__testmultiplegenomes.RAST.CDS.3235 or Lelliottia_amnigena_S3_bc3__testmultiplegenomes.RAST.CDS.2366) or (Lelliottia_amnigena_S3_bc3__testmultiplegenomes.RAST.CDS.2567 or Lelliottia_amnigena_S3_bc3__testmultiplegenomes.RAST.CDS.2365 or Lelliottia_amnigena_S3_bc3__testmultiplegenomes.RAST.CDS.3237) | -
LDH_D: D-Lactate Dehydrogenase | D-lactate + NAD+ ⇌ H+ + NADH + Pyruvate | cytosol | 1.1.1.28 | Lelliottia_amnigena_S3_bc3__testmultiplegenomes.RAST.CDS.916 or Lelliottia_amnigena_S3_bc3__testmultiplegenomes.RAST.CDS.4725 | -
PDH: pyruvate dehydrogenase | CoA + NAD+ + Pyruvate → Acetyl-CoA + CO2 + NADH | cytosol | 1.2.1, 1.2.1.51, 1.2.4.1 | Lelliottia_amnigena_S3_bc3__testmultiplegenomes.RAST.CDS.3278 or Lelliottia_amnigena_S3_bc3__testmultiplegenomes.RAST.CDS.3275 or Lelliottia_amnigena_S3_bc3__testmultiplegenomes.RAST.CDS.3278 or (Lelliottia_amnigena_S3_bc3__testmultiplegenomes.RAST.CDS.3277 or Lelliottia_amnigena_S3_bc3__testmultiplegenomes.RAST.CDS.3276) | -
ACALD: acetaldehyde dehydrogenase (acetylating) | Acetaldehyde + CoA + NAD+ ⇌ Acetyl-CoA + H+ + NADH | cytosol | 1.2.1.10 | (Lelliottia_amnigena_S3_bc3__testmultiplegenomes.RAST.CDS.377 or Lelliottia_amnigena_S3_bc3__testmultiplegenomes.RAST.CDS.4396 or Lelliottia_amnigena_S3_bc3__testmultiplegenomes.RAST.CDS.2699 or Lelliottia_amnigena_S3_bc3__testmultiplegenomes.RAST.CDS.1956 or Lelliottia_amnigena_S3_bc3__testmultiplegenomes.RAST.CDS.4395) or Lelliottia_amnigena_S3_bc3__testmultiplegenomes.RAST.CDS.377 | -
ACCOACL: Acetyl-CoA:carbon-dioxide ligase (ADP-forming) | Acetyl-CoA + Carboxybiotin-carboxyl-carrier protein → Holocarboxylase (biotin covalent bound to Lys residue of apoC) + Malonyl-CoA | cytosol | - | Lelliottia_amnigena_S3_bc3__testmultiplegenomes.RAST.CDS.1070 and Lelliottia_amnigena_S3_bc3__testmultiplegenomes.RAST.CDS.3352 | -
POR4: Pyruvate-flavodoxin oxidoreductase (EC 1.2.7.-) | Acetyl-CoA + CO2 + Reduced ferredoxin ⇌ CoA + Oxidized ferredoxin + H+ + Pyruvate | cytosol | - | Lelliottia_amnigena_S3_bc3__testmultiplegenomes.RAST.CDS.193 or Lelliottia_amnigena_S3_bc3__testmultiplegenomes.RAST.CDS.192 | -
PFL: pyruvate formate lyase | CoA + Pyruvate → Acetyl-CoA + Formate | cytosol | 2.3.1.54 | Lelliottia_amnigena_S3_bc3__testmultiplegenomes.RAST.CDS.3931 or Lelliottia_amnigena_S3_bc3__testmultiplegenomes.RAST.CDS.1858 or Lelliottia_amnigena_S3_bc3__testmultiplegenomes.RAST.CDS.4027 | -
PTAr: phosphotransacetylase | Acetyl-CoA + phosphate ⇌ Acetyl phosphate + CoA | cytosol | 2.3.1.8 | Lelliottia_amnigena_S3_bc3__testmultiplegenomes.RAST.CDS.1040 | -
ACKr: acetate kinase | Acetate + ATP ⇌ Acetyl phosphate + ADP | cytosol | 2.7.2.1, 2.7.2.15 | Lelliottia_amnigena_S3_bc3__testmultiplegenomes.RAST.CDS.1039 or Lelliottia_amnigena_S3_bc3__testmultiplegenomes.RAST.CDS.1859 | -
ACYP_2: acylphosphatase (2) | Acetyl phosphate + H2O → Acetate + H+ + phosphate | cytosol | 3.6.1.7 | Lelliottia_amnigena_S3_bc3__testmultiplegenomes.RAST.CDS.4095 or Lelliottia_amnigena_S3_bc3__testmultiplegenomes.RAST.CDS.1450 | -
FHL: Formate-hydrogen lyase | Formate + H+ → CO2 + Hydrogen | cytosol | - | Lelliottia_amnigena_S3_bc3__testmultiplegenomes.RAST.CDS.1461 or Lelliottia_amnigena_S3_bc3__testmultiplegenomes.RAST.CDS.1460 or Lelliottia_amnigena_S3_bc3__testmultiplegenomes.RAST.CDS.1458 or Lelliottia_amnigena_S3_bc3__testmultiplegenomes.RAST.CDS.1459 or Lelliottia_amnigena_S3_bc3__testmultiplegenomes.RAST.CDS.1457 or Lelliottia_amnigena_S3_bc3__testmultiplegenomes.RAST.CDS.1462 | -
POX: pyruvate oxidase | H2O + Pyruvate + Ubiquinone-8 → Acetate + CO2 + Ubiquinol-8 | cytosol | - | Lelliottia_amnigena_S3_bc3__testmultiplegenomes.RAST.CDS.3983 | -
PYRDC: pyruvate decarboxylase | H+ + Pyruvate → Acetaldehyde + CO2 | cytosol | 4.1.1.1 | Lelliottia_amnigena_S3_bc3__testmultiplegenomes.RAST.CDS.1105 | -
L_LACD2: L-Lactate dehydrogenase (ubiquinone) | L-lactate + Ubiquinone-8 → Pyruvate + Ubiquinol-8 | cytosol | 1.1.2.3 | (Lelliottia_amnigena_S3_bc3__testmultiplegenomes.RAST.CDS.4805 or Lelliottia_amnigena_S3_bc3__testmultiplegenomes.RAST.CDS.4804) or Lelliottia_amnigena_S3_bc3__testmultiplegenomes.RAST.CDS.2684 | -
L_LACD3: L-Lactate dehydrogenase (menaquinone) | L-lactate + Menaquinone 8 → Menaquinol 8 + Pyruvate | cytosol | 1.1.2.3 | (Lelliottia_amnigena_S3_bc3__testmultiplegenomes.RAST.CDS.4805 or Lelliottia_amnigena_S3_bc3__testmultiplegenomes.RAST.CDS.4804) or Lelliottia_amnigena_S3_bc3__testmultiplegenomes.RAST.CDS.2684 | -
ME2: Malic Enzyme (NADP) | L-malate + NADP+ → CO2 + NADPH + Pyruvate | cytosol | 1.1.1.40 | Lelliottia_amnigena_S3_bc3__testmultiplegenomes.RAST.CDS.1147 | -
PPCr: phosphoenolpyruvate carboxylase, reversible | H+ + Oxaloacetate + phosphate ⇌ CO2 + H2O + Phosphoenolpyruvate | cytosol | - | Lelliottia_amnigena_S3_bc3__testmultiplegenomes.RAST.CDS.2384 | -
DHAPT: Dihydroxyacetone phosphotransferase | glycerone + Phosphoenolpyruvate → Dihydroxyacetone phosphate + Pyruvate | cytosol | 2.7.1.121 | Lelliottia_amnigena_S3_bc3__testmultiplegenomes.RAST.CDS.1129 | -
MGSA: Methylglyoxal Synthase | Dihydroxyacetone phosphate → methylglyoxal + phosphate | cytosol | 4.2.3.3 | Lelliottia_amnigena_S3_bc3__testmultiplegenomes.RAST.CDS.4089 | -
ALR2: Aldose Reductase (Methylglyoxal) | H+ + methylglyoxal + NADPH → hydroxyacetone + NADP+ | cytosol | 1.1.1, 1.1.1.- | Lelliottia_amnigena_S3_bc3__testmultiplegenomes.RAST.CDS.1744 | -
LGTHL: Lactoylglutathione Lyase | Reduced glutathione + methylglyoxal → (R)-S-lactoylglutathionate(1-) | cytosol | 4.4.1.5 | Lelliottia_amnigena_S3_bc3__testmultiplegenomes.RAST.CDS.4470 | -
GLYOX: Hydroxyacylglutathione Hydrolase | H2O + (R)-S-lactoylglutathionate(1-) → Reduced glutathione + H+ + D-lactate | cytosol | 3.1.2.6 | Lelliottia_amnigena_S3_bc3__testmultiplegenomes.RAST.CDS.3374 | -
LDH_D2: D-lactate dehydrogenase | D-lactate + Ubiquinone-8 → Pyruvate + Ubiquinol-8 | cytosol | - | Lelliottia_amnigena_S3_bc3__testmultiplegenomes.RAST.CDS.4725 or Lelliottia_amnigena_S3_bc3__testmultiplegenomes.RAST.CDS.916 | -